One subsystem of EMBL GEMs Tamlana agarivorans JW 26, a genome-scale metabolic model of Tamlana agarivorans JW 26: 10 reactions and 11 genes.
The model file names no subsystems; reactions are grouped by the subsystem or pathway that their identifiers have in BiGG, VMH, KEGG or MetaCyc, so a group may be only a fragment of its pathway.

reaction | equation | compartment | EC | gene rule | PMID
Glycerol-3-phosphate dehydrogenase (ubiquinone-8) | Glycerol 3-phosphate + Ubiquinone-8 => Dihydroxyacetone phosphate + Ubiquinol-8 | cytosol | - | WP_067145264.1 | -
Glycerol-3-phosphate dehydrogenase (menaquinone-8) | Glycerol 3-phosphate + Menaquinone 8 => Dihydroxyacetone phosphate + Menaquinol 8 | cytosol | - | WP_067145264.1 | -
Glucose dehydrogenase (ubiquinone-8 as acceptor) (periplasm) | Ubiquinone-8 [cytosol] + D-Glucose [periplasm] + H2O [periplasm] => Ubiquinol-8 [cytosol] + D-Gluconate [periplasm] + H+ [periplasm] | several | - | WP_067150391.1 | -
NADH dehydrogenase (menaquinone-8 & 0 protons) | H+ + Menaquinone 8 + Nicotinamide adenine dinucleotide - reduced => Menaquinol 8 + Nicotinamide adenine dinucleotide | cytosol | - | WP_067146375.1 | -
NADH dehydrogenase (ubiquinone-8 ) | H+ + Nicotinamide adenine dinucleotide - reduced + Ubiquinone-8 => Nicotinamide adenine dinucleotide + Ubiquinol-8 | cytosol | - | WP_067146375.1 | -
Nitrite Reductase (NADH) | 5 H+ + 3 Nicotinamide adenine dinucleotide - reduced + Nitrite => 2 H2O + 3 Nicotinamide adenine dinucleotide + Ammonium | cytosol | 1.7.1.4 | WP_067145860.1 and WP_067145862.1 | -
Thioredoxin reductase (NADPH) | H+ + Nicotinamide adenine dinucleotide phosphate - reduced + Oxidized thioredoxin => Nicotinamide adenine dinucleotide phosphate + Reduced thioredoxin | cytosol | 1.8.1.9 | WP_067144736.1 or WP_067147306.1 or WP_067147878.1 or WP_067149187.1 or WP_067150191.1 or (WP_067147038.1 and WP_067150191.1) | -
Dimethyl sulfoxide reductase (Demethylmenaquinol 8) | 2-Demethylmenaquinol 8 [cytosol] + Dimethyl sulfoxide [extracellular space] => 2-Demethylmenaquinone 8 [cytosol] + Dimethyl sulfide [extracellular space] + H2O [extracellular space] | several | - | - | -
Glycerol-3-phosphate dehydrogenase (demethylmenaquinone-8) | 2-Demethylmenaquinone 8 + Glycerol 3-phosphate => 2-Demethylmenaquinol 8 + Dihydroxyacetone phosphate | cytosol | 1.1.99.5 | WP_067145264.1 | -
NADH dehydrogenase (demethylmenaquinone-8 & 0 protons) | 2-Demethylmenaquinone 8 + H+ + Nicotinamide adenine dinucleotide - reduced => 2-Demethylmenaquinol 8 + Nicotinamide adenine dinucleotide | cytosol | - | WP_067146375.1 | -

Subsystem: Oxidative Phosphorylation